Glutathione metabolism in Rippkaea orientalis PCC 8801

Class: Sulfur metabolism. Proteins placed by automatic annotation (unreviewed entries).

Member: glutathione gamma-glutamate hydrolase (EC 3.4.19.13); gamma-glutamyltransferase (EC 2.3.2.2). Genes: PCC8801_0516 (B7JVN6)
  glutathione + H2O = L-cysteinylglycine + L-glutamate [RHEA:28807]
  an N-terminal (5-L-glutamyl)-[peptide] + an alpha-amino acid = 5-L-glutamyl amino acid + an N-terminal L-alpha-aminoacyl-[peptide] [RHEA:23904]
  an S-substituted glutathione + H2O = an S-substituted L-cysteinylglycine + L-glutamate [RHEA:59468]
